AGORA2 Gottschalkia acidurici 9a: Alanine and aspartate metabolism
Organism: Gottschalkia acidurici 9a
7 reactions and 10 genes.
Reactions are grouped by the subsystem they have in other AGORA2 strains.

1. Alanine glyoxylate aminotransferase (irreversible) (AGTi), EC 2.6.1.44
   L-alanine + glyoxylate => Glycine + Pyruvate  (cytoplasm)
   Genes: Gottschalkia_acidurici_9a__.RAST.CDS.2530 and unknown gene

2. Alanine Racemase (ALAR), EC 5.1.1.1
   L-alanine <=> D-alanine  (cytoplasm)
   Genes: Gottschalkia_acidurici_9a__.RAST.CDS.2178 or Gottschalkia_acidurici_9a__.RAST.CDS.541

3. D-alanine--D-alanine ligase (EC 6.3.2.4) (ALAALA)
   2 D-alanine + ATP => ADP + D-Alanyl-D-alanine + H+ + phosphate  (cytoplasm)

4. Argininosuccinate Synthase (ARGSS), EC 6.3.4.5
   L-aspartate + ATP + L-citrulline => AMP + N(omega)-(L-Arginino)succinate + H+ + Diphosphate  (cytoplasm)
   Genes: Gottschalkia_acidurici_9a__.RAST.CDS.742

5. Argininosuccinate Lyase (ARGSL), EC 4.3.2.1
   N(omega)-(L-Arginino)succinate <=> L-arginine + Fumarate  (cytoplasm)
   Genes: Gottschalkia_acidurici_9a__.RAST.CDS.743

6. asparagine synthetase (ASNS2), EC 6.3.1.1
   L-aspartate + ATP + Ammonium => AMP + L-asparagine + H+ + Diphosphate  (cytoplasm)
   Genes: Gottschalkia_acidurici_9a__.RAST.CDS.1282

7. Aspartate Transaminase (ASPTA), EC 2.6.1.1
   2-Oxoglutarate + L-aspartate <=> L-glutamate + Oxaloacetate  (cytoplasm)
   Genes: Gottschalkia_acidurici_9a__.RAST.CDS.1604 or Gottschalkia_acidurici_9a__.RAST.CDS.1494 or Gottschalkia_acidurici_9a__.RAST.CDS.2435 or Gottschalkia_acidurici_9a__.RAST.CDS.2844

Genes: Gottschalkia_acidurici_9a__.RAST.CDS.2530, Gottschalkia_acidurici_9a__.RAST.CDS.2178, Gottschalkia_acidurici_9a__.RAST.CDS.541, Gottschalkia_acidurici_9a__.RAST.CDS.743, Gottschalkia_acidurici_9a__.RAST.CDS.742, Gottschalkia_acidurici_9a__.RAST.CDS.1282, Gottschalkia_acidurici_9a__.RAST.CDS.1604, Gottschalkia_acidurici_9a__.RAST.CDS.1494, Gottschalkia_acidurici_9a__.RAST.CDS.2435, Gottschalkia_acidurici_9a__.RAST.CDS.2844